One subsystem of EMBL GEMs Sinorhizobium medicae WSM419, a genome-scale metabolic model of Sinorhizobium medicae WSM419: 6 reactions and 6 genes.
The model file names no subsystems; reactions are grouped by the subsystem or pathway that their identifiers have in BiGG, VMH, KEGG or MetaCyc, so a group may be only a fragment of its pathway.

reaction | equation | compartment | EC | gene rule | PMID
4 Hydroxyphenylpyruvateoxygen oxidoreductase | 3-(4-Hydroxyphenyl)pyruvate + O2 => CO2 + Homogentisate | cytosol | 1.13.11.27 | YP_001328501.1 | -
Homogentisateoxygen 1 2 oxidoreductase  decyclizing | O2 + Homogentisate => H+ + 4 Maleylacetoacetate | cytosol | 1.13.11.5 | YP_001328498.1 | -
Maleylacetoacetate isomerase | 4 Maleylacetoacetate => 4 Fumarylacetoacetate | cytosol | 5.2.1.2 | YP_001327622.1 or YP_001328496.1 | -
Fumarylacetoacetase | H2O + 4 Fumarylacetoacetate => Acetoacetate + Fumarate + H+ | cytosol | 3.7.1.2 | - | -
2-hydroxyhepta-2,4-diene-1,7-dioate isomerase | 2-Hydroxyhepta-2-4-dienedioate <=> 2-Oxohept-3-ene-1,7-dioate | cytosol | - | YP_001313684.1 or YP_001327363.1 | -
2-oxo-hept-3-ene-1,7-dioate hydratase | H2O + 2-Oxohept-3-ene-1,7-dioate => 2,4-Dihydroxyhept-2-enedioate | cytosol | 4.2.1.- | - | -

Genes: YP_001328501.1, YP_001328498.1, YP_001313684.1, YP_001327363.1, YP_001327622.1, YP_001328496.1

Subsystem: Tyrosine metabolism